Phospholipid metabolism in Syntrophaceticus schinkii

Class: Lipid metabolism. Proteins placed by automatic annotation (unreviewed entries).

Member: acyl phosphate:glycerol-3-phosphate acyltransferase (EC 2.3.1.275). Genes: plsY (SSCH_360019, A0A0B7MG76)
  an acyl phosphate + sn-glycerol 3-phosphate = a 1-acyl-sn-glycero-3-phosphate + phosphate [RHEA:34075]
Member: phosphate acyltransferase (EC 2.3.1.274). Genes: plsX (SSCH_190039, A0A0B7MLB1)
  a fatty acyl-[ACP] + phosphate = an acyl phosphate + holo-[ACP] [RHEA:42292]
